Organism: Chenopodium quinoa
Source: MapMan bin assignment (PLAZA 5.0)

Maturase (1):
- LOC110703536 (uncharacterized LOC110703536)

Factor (2):
LOC110693471, AUR62012554

Factor (1):
- AUR62016443

Factor (2):
- AUR62005660
- AUR62028893

Type-I factor (4):
- AUR62025829
- AUR62029877
- AUR62030203
- LOC110712327 (nuclear intron maturase 1, mitochondrial-like)

Factor (2):
- AUR62003572
- AUR62017887

Helicase (2):
- LOC110701983 (DEAD-box ATP-dependent RNA helicase 53-like)
- AUR62015155

Factor (2):
AUR62034384, AUR62022324

Factor (2):
- AUR62030852
- LOC110739980 (pentatricopeptide repeat-containing protein At1g74900, mitochondrial-like)

Factor (2):
- AUR62004936
- LOC110737099 (protein ROOT PRIMORDIUM DEFECTIVE 1-like)

Factor (3):
AUR62020465, LOC110685378, LOC110714208

Factor (1):
AUR62040911

MapMan bin: RNA processing > organelle machinery > pre-mRNA splicing > mitochondrial RNA splicing > group-II intron splicing
Identifier: 16.11.4.2.1
Parent bin: RNA processing > organelle machinery > pre-mRNA splicing > mitochondrial RNA splicing
Child terms with annotated genes: RNA processing > organelle machinery > pre-mRNA splicing > mitochondrial RNA splicing > group-II intron splicing > maturase (MatR) (1); RNA processing > organelle machinery > pre-mRNA splicing > mitochondrial RNA splicing > group-II intron splicing > splicing factor (MISF26) (2); RNA processing > organelle machinery > pre-mRNA splicing > mitochondrial RNA splicing > group-II intron splicing > splicing factor (MISF68) (1); RNA processing > organelle machinery > pre-mRNA splicing > mitochondrial RNA splicing > group-II intron splicing > splicing factor (MISF74) (2); RNA processing > organelle machinery > pre-mRNA splicing > mitochondrial RNA splicing > group-II intron splicing > type-I splicing factor (nMAT1/2) (4); RNA processing > organelle machinery > pre-mRNA splicing > mitochondrial RNA splicing > group-II intron splicing > type-II splicing factor (nMAT3/4) (2); RNA processing > organelle machinery > pre-mRNA splicing > mitochondrial RNA splicing > group-II intron splicing > RNA helicase (PMH) (2); RNA processing > organelle machinery > pre-mRNA splicing > mitochondrial RNA splicing > group-II intron splicing > splicing factor (mTERF) (2); RNA processing > organelle machinery > pre-mRNA splicing > mitochondrial RNA splicing > group-II intron splicing > trans-splicing factor (OTP43) (2); RNA processing > organelle machinery > pre-mRNA splicing > mitochondrial RNA splicing > group-II intron splicing > splicing factor (WTF9) (2); RNA processing > organelle machinery > pre-mRNA splicing > mitochondrial RNA splicing > group-II intron splicing > splicing factor (mCSF) (3); RNA processing > organelle machinery > pre-mRNA splicing > mitochondrial RNA splicing > group-II intron splicing > splicing factor (mPTH) (1)
